# Acarbose and validamycin biosynthesis - Cnuibacter physcomitrellae
KEGG pathway cphy00525
Organism: Cnuibacter physcomitrellae (Prokaryotes > Bacteria > Actinomycetota > Cnuibacter)
Derived from the reference map by orthology, which does not show that the pathway is active here.
Class: Metabolism > Biosynthesis of other secondary metabolites

Reactions:
* D-Glucose 1-phosphate => dTDP-glucose. dTTP + D-Glucose 1-phosphate <=> Diphosphate + dTDP-glucose (R02328, EC 2.7.7.24). Catalysed by glucose-1-phosphate thymidylyltransferase: B5808_12810.
* dTDP-glucose => dTDP-4-oxo-6-deoxy-D-glucose. dTDP-glucose <=> dTDP-4-oxo-6-deoxy-D-glucose + H2O (R06513, EC 4.2.1.46). Catalysed by dTDP-glucose 4,6-dehydratase: B5808_12845.
